Organism: Stappia albiluteola. Proteins placed by automatic annotation (unreviewed entries).

Member: enoyl-[acyl-carrier-protein] reductase (NADH) (EC 1.3.1.9). Genes: fabI (H2509_10565, A0A839AF44), fabI (H2509_17375, A0A839AGU8), fabI (H2509_19170, A0A839AJK5)
  a 2,3-saturated acyl-[ACP] + NAD(+) = a (2E)-enoyl-[ACP] + NADH + H(+) [RHEA:10240]
Member: beta-ketoacyl-[acyl-carrier-protein] synthase III (EC 2.3.1.180). Genes: fabH (H2509_04030, A0A839A9J1)
  malonyl-[ACP] + acetyl-CoA + H(+) = 3-oxobutanoyl-[ACP] + CO2 + CoA [RHEA:12080]
Member: 3-hydroxyacyl-[acyl-carrier-protein] dehydratase (EC 4.2.1.59); trans-2-decenoyl-[acyl-carrier-protein] isomerase (EC 5.3.3.14). Genes: fabA (H2509_17365, A0A839AKB6)
  a (3R)-hydroxyacyl-[ACP] = a (2E)-enoyl-[ACP] + H2O [RHEA:13097]
  (3R)-hydroxydecanoyl-[ACP] = (2E)-decenoyl-[ACP] + H2O [RHEA:41860]
  (2E)-decenoyl-[ACP] = (3Z)-decenoyl-[ACP] [RHEA:23568]
Member: 3-oxoacyl-[acyl-carrier-protein] reductase (EC 1.1.1.100). Genes: fabG (H2509_06715, A0A839ADX9)
  a (3R)-hydroxyacyl-[ACP] + NADP(+) = a 3-oxoacyl-[ACP] + NADPH + H(+) [RHEA:17397]
Member: beta-ketoacyl-[acyl-carrier-protein] synthase I (EC 2.3.1.41); beta-ketoacyl-[acyl-carrier-protein] synthase II (EC 2.3.1.179). Genes: fabF (H2509_06705, A0A839ADA0)
  a fatty acyl-[ACP] + malonyl-[ACP] + H(+) = a 3-oxoacyl-[ACP] + holo-[ACP] + CO2 [RHEA:22836]
  (9Z)-hexadecenoyl-[ACP] + malonyl-[ACP] + H(+) = 3-oxo-(11Z)-octadecenoyl-[ACP] + holo-[ACP] + CO2 [RHEA:55040]
Other members. Genes: H2509_04950 (A0A839ABZ7), acpP (H2509_06710, A0A839ACR4)

Pathway: fatty acid biosynthesis (lipid metabolism) in Stappia albiluteola.
